Organism: Manihot esculenta
Source: MapMan bin assignment (MapMan store resource 540)

Genes assigned to this bin (1):
- LOC110605492 (transcription initiation factor TFIID subunit 13)

MapMan bin: RNA biosynthesis > RNA polymerase II-dependent transcription > transcription co-activation > SAGA complex > SPT recruitment module > component SPT3/TAF13
Identifier: 15.3.4.3.3.5
Parent bin: RNA biosynthesis > RNA polymerase II-dependent transcription > transcription co-activation > SAGA complex > SPT recruitment module
